One subsystem of EMBL GEMs Cellulomonas cellasea DSM 20118, a genome-scale metabolic model of Cellulomonas cellasea DSM 20118: 7 reactions and 1 gene.
The model file names no subsystems; reactions are grouped by the subsystem or pathway that their identifiers have in BiGG, VMH, KEGG or MetaCyc, so a group may be only a fragment of its pathway.

- O2 + Ethanesulfonate + Flavin mononucleotide reduced -> Acetaldehyde + FMN + H+ + H2O + Sulfite in the cytosol. FMN dependent monooxygenase  ethanesulfonate, encoded by WP_084142459.1.
- Methanesulfonate + O2 + Flavin mononucleotide reduced -> Formaldehyde + FMN + H+ + H2O + Sulfite in the cytosol. FmnRD dependent monooxygenase  methanesulfonate, encoded by WP_084142459.1.
- O2 + Butanesulfonate + Flavin mononucleotide reduced -> Butanal + FMN + H+ + H2O + Sulfite in the cytosol. FMN dependent monooxygenase  butanesulfonate, encoded by WP_084142459.1.
- O2 + Flavin mononucleotide reduced + Hexanesulfonate -> FMN + H+ + H2O + Sulfite + Hexanal in the cytosol. FMN dependent monooxygenase  hexanesulfonate, encoded by WP_084142459.1.
- O2 + Taurine + Flavin mononucleotide reduced -> FMN + H+ + H2O + Sulfite + Aminoacetaldehyde in the cytosol. FMN dependent monooxygenase  taurine, encoded by WP_084142459.1.
- O2 + Flavin mononucleotide reduced + Sulfoacetate -> FMN + Glyoxylate + H+ + H2O + Sulfite in the cytosol. FMN dependent monooxygenase  sulfoacetate, encoded by WP_084142459.1.
- O2 + Flavin mononucleotide reduced + Isethionate -> FMN + Glycolaldehyde + H+ + H2O + Sulfite in the cytosol. FMN dependent monooxygenase  isethionate, encoded by WP_084142459.1.

Subsystem: Phosphate and sulfur